MapMan bin: Cellular respiration > tricarboxylic acid cycle > succinate dehydrogenase complex > components > component SDH8
Species: Solanum lycopersicum
Database: MapMan bin assignment (MapMan store resource 539)
Identifier: 2.3.6.1.8
Parent bin: Cellular respiration > tricarboxylic acid cycle > succinate dehydrogenase complex > components

Genes assigned to this bin (1):
- Solyc01g097020
